# RNA biosynthesis > RNA polymerase II-dependent transcription > transcription termination > R-loop removal > ribonuclease (RNH1)

Organism: Amborella trichopoda
Source: MapMan bin assignment (PLAZA 5.0)

Genes assigned to this bin (2):
- ATR0730G216
- ATR1089G114

Identifier: 15.3.6.2.2
Parent bin: RNA biosynthesis > RNA polymerase II-dependent transcription > transcription termination > R-loop removal
